XMP biosynthesis via salvage pathway in Jannaschia helgolandensis

Class: Purine metabolism. Proteins placed by automatic annotation (unreviewed entries).

Sub-pathway: XMP from xanthine
Step 1 of 1: xanthine phosphoribosyltransferase (EC 2.4.2.22); hypoxanthine phosphoribosyltransferase (EC 2.4.2.8). Genes: gpt (SAMN04488526_2527, A0A1H7PFP0)
  XMP + diphosphate = xanthine + 5-phospho-alpha-D-ribose 1-diphosphate [RHEA:10800]
  GMP + diphosphate = guanine + 5-phospho-alpha-D-ribose 1-diphosphate [RHEA:25424]
  IMP + diphosphate = hypoxanthine + 5-phospho-alpha-D-ribose 1-diphosphate [RHEA:17973]
